Pathway: Galactose metabolism - Riemerella columbina
KEGG pathway rcl00052
Organism: Riemerella columbina (Prokaryotes > Bacteria > Bacteroidota > Riemerella)
The steps and any description are KEGG's general ones. This genome's genes are matched to them by orthology.
Class: Metabolism > Carbohydrate metabolism

Reactions
* UDP-alpha-D-galactose <=> UDP-glucose. UDP-glucose <=> UDP-alpha-D-galactose (R00291, EC 5.1.3.2). Catalysed by UDP-glucose 4-epimerase: galE (NYR17_05575).
* D-Tagatose 6-phosphate <=> D-Tagatose 1,6-bisphosphate. D-Tagatose 6-phosphate + ATP <=> D-Tagatose 1,6-bisphosphate + ADP (R03236, EC 2.7.1.11). Catalysed by 6-phosphofructokinase 1: pfkA (NYR17_02720).
* D-Tagatose 6-phosphate <=> D-Tagatose 1,6-bisphosphate. CTP + D-Tagatose 6-phosphate <=> CDP + D-Tagatose 1,6-bisphosphate (R03237, EC 2.7.1.11). Catalysed by 6-phosphofructokinase 1: pfkA.
* D-Tagatose 6-phosphate <=> D-Tagatose 1,6-bisphosphate. UTP + D-Tagatose 6-phosphate <=> UDP + D-Tagatose 1,6-bisphosphate (R03238, EC 2.7.1.11). Catalysed by 6-phosphofructokinase 1: pfkA.
* D-Tagatose 6-phosphate <=> D-Tagatose 1,6-bisphosphate. ITP + D-Tagatose 6-phosphate <=> IDP + D-Tagatose 1,6-bisphosphate (R03239, EC 2.7.1.11). Catalysed by 6-phosphofructokinase 1: pfkA.
* alpha-D-Glucose <=> alpha-D-Glucose 6-phosphate. ATP + alpha-D-Glucose <=> ADP + alpha-D-Glucose 6-phosphate (R01786, EC 2.7.1.2). Catalysed by glucokinase: NYR17_03600; glucokinase: NYR17_01090.
* D-Glucose 1-phosphate <=> alpha-D-Glucose 6-phosphate (R00959, EC 5.4.2.2). Catalysed by phosphoglucomutase: NYR17_06520.
